Hopanoid biosynthesis in Burkholderia thailandensis E264

Class: Secondary metabolite biosynthesis. Proteins placed by automatic annotation (unreviewed entries).

Other members. Genes: shc (BTH_II2359, Q2T2Q3)
